One subsystem of Minicystis-rosea (paromita98/RECONSTRUCTION-OF-GENOME-SCALE-METABOLIC-MODEL), a genome-scale metabolic model of Minicystis rosea: 24 reactions and 6 genes.

1. 3-phospho-D-glycerate carboxy-lyase (dimerizing; D-ribulose-1,5-bisphosphate-forming), EC 4.1.1.39
   CO2 + H2O + D-Ribulose 1,5-bisphosphate -> 2 H+ + 2 3-Phosphoglycerate  (cytosol)
   KEGG R00024; MetaNetX MNXR103435

2. ATP:3-phospho-D-glycerate 1-phosphotransferase, EC 2.7.2.3
   3-Phosphoglycerate + ATP <-> ADP + 1,3-Bisphospho-D-glycerate  (cytosol)
   Genes: NZ_CP016211_1_8636286_8637449
   KEGG R01512; MetaNetX MNXR102538

3. D-Fructose-1,6-bisphosphate 1-phosphohydrolase, EC 3.1.3.11
   H2O + D-fructose-1,6-bisphosphate -> Phosphate + D-fructose-6-phosphate  (cytosol)
   Genes: NZ_CP016211_1_13968167_13969147
   KEGG R00762; MetaNetX MNXR106670

4. D-Fructose 6-phosphate:D-glyceraldehyde-3-phosphate glycolaldehyde transferase, EC 2.2.1.1
   D-fructose-6-phosphate + Glyceraldehyde3-phosphate <-> D-Xylulose5-phosphate + D-Erythrose4-phosphate  (cytosol)
   Genes: NZ_CP016211_1_3755764_3753818
   KEGG R01067; MetaNetX MNXR106812

5. D-Ribulose-5-phosphate 3-epimerase, EC 5.1.3.1
   D-Ribulose5-phosphate <-> D-Xylulose5-phosphate  (cytosol)
   Genes: NZ_CP016211_1_10295003_10295695
   KEGG R01529; MetaNetX MNXR104083

6. Sedoheptulose-7-phosphate:D-glyceraldehyde-3-phosphate glycolaldehyde transferase, EC 2.2.1.1
   Glyceraldehyde3-phosphate + Sedoheptulose7-phosphate <-> ribose-5-phosphate + D-Xylulose5-phosphate  (cytosol)
   Genes: NZ_CP016211_1_3755764_3753818
   MetaNetX MNXR107105

7. D-ribose-5-phosphate aldose-ketose-isomerase, EC 5.3.1.6
   ribose-5-phosphate <-> D-Ribulose5-phosphate  (cytosol)
   MetaNetX MNXR106809

8. D-ribose-5-phosphate aldose-ketose-isomerase, EC 5.3.1.6
   alpha-D-Ribose 5-phosphate <-> D-Ribulose5-phosphate  (cytosol)

9. sedoheptulose-7-phosphate:D-glyceraldehyde-3-phosphate glycolaldehydetransferase, EC 2.2.1.1
   ribose-5-phosphate + Aminofructose 6-phosphate <-> Sedoheptulose7-phosphate + Iminoerythrose 4-phosphate  (cytosol)
   Genes: NZ_CP016211_1_3755764_3753818
   MetaNetX MNXR110376

10. D-Sedoheptulose-7-phosphate:thiamin diphosphate glycolaldehydetransferase, EC 2.2.1.1
   TPP + Sedoheptulose7-phosphate <-> ribose-5-phosphate + 2-(1,2-Dihydroxyethyl)-TPP  (cytosol)
   Genes: NZ_CP016211_1_3755764_3753818
   MetaNetX MNXR110600

11. D-xylulose-5-phosphate:thiamin diphosphate glycolaldehydetransferase, EC 2.2.1.1
   TPP + D-Xylulose5-phosphate <-> Glyceraldehyde3-phosphate + 2-(1,2-Dihydroxyethyl)-TPP  (cytosol)
   Genes: NZ_CP016211_1_3755764_3753818
   KEGG R06861; MetaNetX MNXR110598

12. D-glyceraldehyde-3-phosphate aldose-ketose-isomerase, EC 5.3.1.1
   Glyceraldehyde3-phosphate <-> Glycerone-phosphate  (cytosol)
   Genes: NZ_CP016211_1_5017400_5016648 or NZ_CP016211_1_8637479_8638228
   KEGG R01015; MetaNetX MNXR104918

13. D-fructose-1,6-bisphosphate D-glyceraldehyde-3-phosphate-lyase (glycerone-phosphate-forming), EC 4.1.2.13, 4.1.2.7
   D-fructose-1,6-bisphosphate <-> Glycerone-phosphate + Glyceraldehyde3-phosphate  (cytosol)
   KEGG R01068; MetaNetX MNXR99459

14. Sedoheptulose 1,7-bisphosphate D-glyceraldehyde-3-phosphate-lyase, EC 4.1.2.13, 4.1.2.7
   Sedoheptulose 1,7-bisphosphate <-> Glycerone-phosphate + D-Erythrose4-phosphate  (cytosol)
   KEGG R01829; MetaNetX MNXR99461

15. D-Fructose 1-phosphate D-glyceraldehyde-3-phosphate-lyase, EC 4.1.2.13, 4.1.2.7
   D-fructose-1-phosphate <-> Glycerone-phosphate + D-Glyceraldehyde  (cytosol)
   KEGG R02568; MetaNetX MNXR99460

16. beta-D-fructose-1,6-bisphosphate D-glyceraldehyde-3-phosphate-lyase (glycerone-phosphate-forming), EC 4.1.2.13, 4.1.2.7
   1,6-di-O-phosphonato-beta-D-fructofuranose <-> Glycerone-phosphate + Glyceraldehyde3-phosphate  (cytosol)

17. Sedoheptulose-7-phosphate:D-glyceraldehyde-3-phosphate glycolaldehyde transferase, EC 2.2.1.1
   Glyceraldehyde3-phosphate + Sedoheptulose7-phosphate <-> D-Xylulose5-phosphate + alpha-D-Ribose 5-phosphate  (cytosol)
   Genes: NZ_CP016211_1_3755764_3753818

18. beta-D-Fructose 6-phosphate:D-glyceraldehyde-3-phosphate glycolaldehyde transferase, EC 2.2.1.1
   Glyceraldehyde3-phosphate + 6-O-phosphonato-beta-D-fructofuranose <-> D-Xylulose5-phosphate + D-Erythrose4-phosphate  (cytosol)
   Genes: NZ_CP016211_1_3755764_3753818

19. sedoheptulose-7-phosphate:D-glyceraldehyde-3-phosphate glycolaldehydetransferase, EC 2.2.1.1
   Aminofructose 6-phosphate + alpha-D-Ribose 5-phosphate <-> Sedoheptulose7-phosphate + Iminoerythrose 4-phosphate  (cytosol)
   Genes: NZ_CP016211_1_3755764_3753818

20. D-Sedoheptulose-7-phosphate:thiamin diphosphate glycolaldehydetransferase, EC 2.2.1.1
   TPP + Sedoheptulose7-phosphate <-> 2-(1,2-Dihydroxyethyl)-TPP + alpha-D-Ribose 5-phosphate  (cytosol)
   Genes: NZ_CP016211_1_3755764_3753818

21. D-Ribulose 1,5-bisphosphate oxygenase, EC 4.1.1.39
   O2 + D-Ribulose 1,5-bisphosphate -> 2 H+ + 3-Phosphoglycerate + 2-Phosphoglycolate  (cytosol)
   KEGG R03140; MetaNetX MNXR103428

22. beta-D-Fructose 1,6-bisphosphate 1-phosphohydrolase, EC 3.1.3.11
   H2O + 1,6-di-O-phosphonato-beta-D-fructofuranose -> Phosphate + 6-O-phosphonato-beta-D-fructofuranose  (cytosol)
   Genes: NZ_CP016211_1_13968167_13969147

23. Fructose-bisphosphatase, EC 3.1.3.11
   H2O + 1,6-di-O-phosphonato-beta-D-fructofuranose -> Phosphate + D-fructose-6-phosphate  (cytosol)
   Genes: NZ_CP016211_1_13968167_13969147

24. Ribulose Phosphate 3 Epimerase, EC 5.1.3.1
   L-ribulose-5-phosphate <-> L-Xylulose 5-phosphate  (cytosol)
   Genes: NZ_CP016211_1_10295003_10295695

Subsystem: Calvin-Benson-Bassham cycle